Protein homeostasis > ubiquitin-proteasome system > N-degron pathways > Pro/N-degron pathway > GID ubiquitination complex > ubiquitin-conjugating component GID3
Davidia involucrata, MapMan bin assignment (PLAZA 5.0)

Identifier: 19.2.1.3.1.3
Parent bin: Protein homeostasis > ubiquitin-proteasome system > N-degron pathways > Pro/N-degron pathway > GID ubiquitination complex

Genes assigned to this bin (4):
- Dinv35041
- Dinv33511
- Dinv43835
- Dinv20681
